One subsystem of EMBL GEMs Oxobacter pfennigii DSM 3222, a genome-scale metabolic model of Oxobacter pfennigii DSM 3222: 13 reactions and 12 genes.
The model file names no subsystems; reactions are grouped by the subsystem or pathway that their identifiers have in BiGG, VMH, KEGG or MetaCyc, so a group may be only a fragment of its pathway.

- 2-Amino-4-hydroxy-6-(erythro-1,2,3-trihydroxypropyl)dihydropteridine triphosphate + 3 H2O → Dihydroneopterin + 2 H+ + 3 Phosphate in the cytosol. Alkaline phosphatase  Dihydroneopterin (EC 3.1.3.1), encoded by WP_054873686.1 or WP_083479655.1.
- 2 H+ + 5forthf c → 5,10-Methenyltetrahydrofolate + Ammonium in the cytosol. Formimidoyltransferase cyclodeaminase reversible (EC 4.3.1.4), no gene assigned.
- H2O + 5,10-Methenyltetrahydrofolate ⇌ 10-Formyltetrahydrofolate + H+ in the cytosol. Methenyltetrahydrofolate cyclohydrolase (EC 3.5.4.9), encoded by WP_054873634.1 or WP_054873635.1 or WP_054877165.1.
- 5,10-Methylenetetrahydrofolate + NADP+ ⇌ 5,10-Methenyltetrahydrofolate + NADPH in the cytosol. Methylenetetrahydrofolate dehydrogenase (NADP) (EC 1.5.1.5), encoded by WP_054873635.1 or WP_054877165.1.
- H2O + 5,10-Methenyltetrahydrofolate → 5-Formyltetrahydrofolate + H+ in the cytosol. Tetrahydrofolate aminomethyltransferase (EC 2.1.2.10), no gene assigned.
- 5-Formyltetrahydrofolate + ATP → ADP + 5,10-Methenyltetrahydrofolate + Phosphate in the cytosol. 5 formethyltetrahydrofolate cyclo ligase (EC 6.3.3.2), encoded by WP_054875377.1.
- 5-Formyltetrahydrofolate + L-Glutamate + H+ → 5,6,7,8-Tetrahydrofolate + N-Formyl-L-glutamate in the cytosol. 5-Formyltetrahydrofolate (EC 2.1.2.5), encoded by WP_054876499.1.
- ATP + Formate + 5,6,7,8-Tetrahydrofolate → 10-Formyltetrahydrofolate + ADP + Phosphate in the cytosol. Formate-tetrahydrofolate ligase (EC 6.3.4.3), encoded by WP_054873633.1.
- L-Glutamate + 5forthf c ⇌ H+ + 5,6,7,8-Tetrahydrofolate + N-Formimidoyl-L-glutamate in the cytosol. Formimidoyltransferase cyclodeaminase (EC 4.3.1.4), encoded by WP_054876499.1.
- Glycolaldehyde + H2O + NAD+ → Glycolate + 2 H+ + NADH in the cytosol. Glycolaldehyde dehydrogenase (EC 1.2.1.21), encoded by WP_054877170.1.
- 2 H+ + 5,10-Methylenetetrahydrofolate + NADPH → 5-Methyltetrahydrofolate + NADP+ in the cytosol. 5 10 methylenetetrahydrofolatereductase  NADPH (EC 1.5.1.20), encoded by WP_054873581.1 or WP_054873582.1.
- 7,8-Dihydrofolate + NADP+ ⇌ NADPH + Folate in the cytosol. Dihydrofolate reductase, encoded by WP_054876371.1.
- NADPH + Folate → 7,8-Dihydrofolate + NADP+ in the cytosol. Folate reductase (EC 1.5.1.3), encoded by WP_054876371.1.

Subsystem: Folate Metabolism